EMBL GEMs Terasakiispira papahanaumokuakeensis PH27A: Glycine and Serine Metabolism
Organism: Terasakiispira papahanaumokuakeensis PH27A
9 reactions and 11 genes.
The model file names no subsystems; reactions are grouped by the subsystem or pathway that their identifiers have in BiGG, VMH, KEGG or MetaCyc, so a group may be only a fragment of its pathway.

1. D-serine dehydrogenase
   NADP+ + D-Serine ⇌ 2-Aminomalonate semialdehyde + H+ + NADPH  (cytosol)
   Genes: WP_068997602.1

2. L-serine dehydrogenase, EC 1.1.1.276
   NADP+ + L-Serine ⇌ 2-Aminomalonate semialdehyde + H+ + NADPH  (cytosol)
   Genes: WP_068997602.1 or WP_069000287.1

3. Glycerate kinase, EC 2.7.1.31
   ATP + (R)-Glycerate → D-Glycerate 2-phosphate + ADP + H+  (cytosol)
   Genes: WP_069000073.1

4. Phosphoglycerate dehydrogenase, EC 1.1.1.95
   3-Phospho-D-glycerate + NAD+ → 3-Phosphohydroxypyruvate + H+ + NADH  (cytosol)
   Genes: WP_068997894.1 or WP_068999981.1

5. Phosphoserine transaminase, EC 2.6.1.52
   3-Phosphohydroxypyruvate + L-Glutamate → 2-Oxoglutarate + O-Phospho-L-serine  (cytosol)
   Genes: WP_069000360.1

6. Phosphoserine phosphatase (L-serine), EC 3.1.3.3
   H2O + O-Phospho-L-serine → Phosphate + L-Serine  (cytosol)
   Genes: WP_068996831.1 or WP_068996895.1 or WP_069000133.1

7. Glycine hydroxymethyltransferase, reversible, EC 2.1.2.1
   L-Serine + 5,6,7,8-Tetrahydrofolate ⇌ Glycine + H2O + 5,10-Methylenetetrahydrofolate  (cytosol)
   Genes: WP_068996771.1

8. Glycine C-acetyltransferase, EC 2.3.1.37
   Acetyl-CoA + Glycine ⇌ L-2-Amino-3-oxobutanoate + CoA  (cytosol)

9. D-serine deaminase, EC 4.3.1.18
   D-Serine → Ammonium + Pyruvate  (cytosol)
   Genes: WP_084004408.1

Genes: WP_068997602.1, WP_068996771.1, WP_069000073.1, WP_069000287.1, WP_068997894.1, WP_068999981.1, WP_069000360.1, WP_068996831.1, WP_068996895.1, WP_069000133.1, WP_084004408.1